Organism: Acrocarpospora corrugata. Proteins placed by automatic annotation (unreviewed entries).

Other members. Genes: Acor_41300 (A0A5M3VZ28)

Pathway: xylan degradation (glycan degradation) in Acrocarpospora corrugata.
